Organism: Escherichia coli O103:H2 str. 12009
Category: Metabolite Pathway / Metabolic
Propagated by homology from SMP0002095

## Description
The multi-enzyme complex catalyze three reactions that constitute a cycle, which is an essential source of acetyl-CoA. Pyruvate dehydrogenase E1 and dihydrolipoyllysine-residue acetyltransferase catalyzes pyruvic acid to acetyl-CoA and CO2. Acetyl-CoA is required for the TCA cycle. Lipoamide dehydrogenase reduces NAD+ to NADH.

## Reactions among these elements
1. NAD + Coenzyme A + Pyruvic acid => Acetyl-CoA + Carbon dioxide + NADH
2. a [pyruvate dehydrogenase E2 protein] N6-dihydrolipoyl-L-lysine + NAD => a [pyruvate dehydrogenase E2 protein] N6-lipoyl-L-lysine + NADH + Hydrogen Ion; catalyst: lipoamide dehydrogenase
3. Pyruvic acid + a [pyruvate dehydrogenase E2 protein] N6-lipoyl-L-lysine + Hydrogen Ion => a [pyruvate dehydrogenase E2 protein] N6-S-acetyldihydrolipoyl-L-lysine + Carbon dioxide; catalyst: pyruvate dehydrogenase
4. a [pyruvate dehydrogenase E2 protein] N6-S-acetyldihydrolipoyl-L-lysine + Coenzyme A => a [pyruvate dehydrogenase E2 protein] N6-dihydrolipoyl-L-lysine + Acetyl-CoA; catalyst:  AceF

## Compounds and other labels in the diagram
a [pyruvate dehydrogenase E2 protein] N6-dihydrolipoyl-L-lysine; a [pyruvate dehydrogenase E2 protein] N6-lipoyl-L-lysine; a [pyruvate dehydrogenase E2 protein] N6-S-acetyldihydrolipoyl-L-lysine; Acetyl-CoA; Carbon dioxide; Coenzyme A; Hydrogen Ion; NAD; NADH; Pyruvic acid

## References
PMID 6343085, PMID 8202364, PMID 9278503, PMID 6345153, PMID 16738553, PMID 6352260

Pathway: Pyruvate Decarboxylation to Acetyl-CoA (SMP0347670, PW353435)